NAD(+) biosynthesis in Tyto alba

Class: Cofactor biosynthesis. Proteins placed by automatic annotation (unreviewed entries).

Sub-pathway: deamido-NAD(+) from nicotinate D-ribonucleotide
Step 1 of 1: nicotinate-nucleotide adenylyltransferase (EC 2.7.7.18); nicotinamide-nucleotide adenylyltransferase (EC 2.7.7.1). Genes: N341_10500 (A0A093G1S2), N341_08339 (A0A093GW57)
  nicotinate beta-D-ribonucleotide + ATP + H(+) = deamido-NAD(+) + diphosphate [RHEA:22860]
  beta-nicotinamide D-ribonucleotide + ATP + H(+) = diphosphate + NAD(+) [RHEA:21360]
